External stimuli response > salinity > gibberellin-abscisic acid signalling pathways crosstalk > transcription factor (DELLA)
Vaccinium macrocarpon, MapMan bin assignment (PLAZA 5.0)

Identifier: 26.6.2.1
Parent bin: External stimuli response > salinity > gibberellin-abscisic acid signalling pathways crosstalk

Genes assigned to this bin (1):
- vmacro00402
